Organism: Gossypium hirsutum
Source: MapMan bin assignment (PLAZA 5.0)

Receptor complex (53):
Gohir.A04G000900, Gohir.D11G227300, Gohir.A13G065900, Gohir.D05G183300, Gohir.A09G192500, Gohir.D12G230600, Gohir.D13G055600, Gohir.D03G047100, Gohir.A04G112600, Gohir.D01G107300, Gohir.D04G153800, Gohir.D04G153700, Gohir.A01G119100, Gohir.A02G136300, Gohir.A09G162200, Gohir.A01G145100, Gohir.D05G388700, Gohir.A03G047100, Gohir.D01G135200, Gohir.D12G112600, Gohir.D02G195200, Gohir.D13G055900, Gohir.D09G157800, Gohir.D01G213100, Gohir.A04G112500,
Gohir.A01G173300, Gohir.A11G054100, Gohir.A02G083800, Gohir.A05G201800, Gohir.D13G055800, Gohir.A06G017400, Gohir.A12G228100, Gohir.A01G224000, Gohir.D01G164900, Gohir.D11G057600, Gohir.D06G015500, Gohir.D02G099300, Gohir.D10G254900, Gohir.A05G091400, Gohir.D06G113500, Gohir.A12G034100, Gohir.A05G180300, Gohir.D05G092300, Gohir.A03G171900, Gohir.A10G242900, Gohir.A11G224700, Gohir.D03G120100, Gohir.D05G204900, Gohir.A06G109300, Gohir.A12G109500,
Gohir.A07G102100, Gohir.D12G038400, Gohir.D09G186700

Protein phosphatase (10):
Gohir.A05G077800, Gohir.A08G007100, Gohir.A08G044500, Gohir.A09G100200, Gohir.A11G118900, Gohir.D05G080600, Gohir.D08G017200, Gohir.D08G054200, Gohir.D09G099600, Gohir.D11G123800

Protein kinase (6):
Gohir.A06G199900, Gohir.A09G074600, Gohir.A09G074700, Gohir.D06G207200, Gohir.D09G074400, Gohir.D09G074501

Transcription factor (17):
Gohir.A01G052400, Gohir.A03G116700, Gohir.A04G095200, Gohir.A05G196300, Gohir.A05G260200, Gohir.A06G199000, Gohir.A10G033800, Gohir.A11G287500, Gohir.D01G041800, Gohir.D02G094100, Gohir.D04G135200, Gohir.D05G199400, Gohir.D05G262100, Gohir.D06G206300, Gohir.D10G034500, Gohir.D11G305400, Gohir.D11G305515

Scaffold protein (6):
Gohir.D08G255200, Gohir.D01G042776, Gohir.A01G056200, Gohir.A09G001800, Gohir.D09G001500, Gohir.A08G234800

MapMan bin: Phytohormone action > brassinosteroid > perception and signal transduction
Identifier: 11.3.2
Parent bin: Phytohormone action > brassinosteroid
Child terms with annotated genes: Phytohormone action > brassinosteroid > perception and signal transduction > receptor complex (53); Phytohormone action > brassinosteroid > perception and signal transduction > protein phosphatase (BSU/BSL) (10); Phytohormone action > brassinosteroid > perception and signal transduction > protein kinase (BIN2) (6); Phytohormone action > brassinosteroid > perception and signal transduction > transcription factor (BES/BZR) (17); Phytohormone action > brassinosteroid > perception and signal transduction > scaffold protein (TTL) (6)
